DUMP biosynthesis in Pseudarthrobacter chlorophenolicus A6

Class: Pyrimidine metabolism. Proteins placed by automatic annotation (unreviewed entries).

Sub-pathway: dUMP from dCTP (dUTP route)
Step 2 of 2: dUTP diphosphatase (EC 3.6.1.23). Genes: dut (Achl_1629, B8HH28), dut (Achl_4015, B8HHR9)
  dUTP + H2O = dUMP + diphosphate + H(+) [RHEA:10248]
